Pathway: Protein processing in endoplasmic reticulum - Ruditapes philippinarum (Manila clam)
KEGG pathway rphi04141
Organism: Ruditapes philippinarum (Manila clam) (Eukaryotes > Animals > other Protostomes > Mollusks)
The steps and any description are KEGG's general ones. This genome's genes are matched to them by orthology.
Class: Genetic Information Processing > Folding, sorting and degradation

Genes:
- 132735679: protein transport protein Sec61 subunit alpha [K10956]
- 132755174: protein transport protein Sec61 subunit beta-like [K09481]
- 132740602: translocation protein SEC62-like isoform X1 [K12275]
- 132758124: translocation protein SEC63 homolog [K09540]
- 132741393: dolichyl-diphosphooligosaccharide--protein glycosyltransferase subunit 1-like [K12666]
- 132743326: dolichyl-diphosphooligosaccharide--protein glycosyltransferase subunit 1-like [K12666]
- 132723460: dolichyl-diphosphooligosaccharide--protein glycosyltransferase subunit 2-like [K12667]
- 132747381: dolichyl-diphosphooligosaccharide--protein glycosyltransferase subunit 2-like [K12667]
- 132723073: dolichyl-diphosphooligosaccharide--protein glycosyltransferase 48 kDa subunit-like [K12670]
- 132713596: dolichyl-diphosphooligosaccharide--protein glycosyltransferase subunit STT3A-like [K07151; EC 2.4.99.18]
- 132720093: dolichyl-diphosphooligosaccharide--protein glycosyltransferase subunit STT3B-like [K07151; EC 2.4.99.18]
- 132759077: tumor suppressor candidate 3-like [K19478]
- 132716950: oligosaccharyltransferase complex subunit ostc-B-like [K26501]
- 132752418: oligosaccharyltransferase complex subunit ostc-B-like [K26501]
- 132730409: keratinocyte-associated protein 2-like [K28202]
- 132755482: LOW QUALITY PROTEIN: mannosyl-oligosaccharide glucosidase-like [K01228; EC 3.2.1.106]
- 132714245: ribosome-binding protein 1-like isoform X1 [K14000]
- 132729556: nucleotide exchange factor SIL1-like [K14001]
- 132755481: nucleotide exchange factor SIL1-like [K14001]
- 132721498: hypoxia up-regulated protein 1-like [K09486]
- 132726471: endoplasmic reticulum chaperone BiP-like [K09490; EC 5.6.1.10]
- 132749470: endoplasmic reticulum chaperone BiP-like [K09490; EC 5.6.1.10]
- 132725647: dnaJ homolog subfamily [K09517]
- 132741074: dnaJ homolog subfamily
